7,8-dihydroneopterin triphosphate biosynthesis in Adlercreutzia mucosicola

Class: Cofactor biosynthesis. Proteins placed by automatic annotation (unreviewed entries).

Sub-pathway: 7,8-dihydroneopterin triphosphate from GTP
Step 1 of 1: GTP cyclohydrolase I (EC 3.5.4.16). Genes: folE (GKZ27_01035, A0A6N8JMK4)
  GTP + H2O = 7,8-dihydroneopterin 3'-triphosphate + formate + H(+) [RHEA:17473]
